Organism: Sorghum bicolor. PlantSEED functional roles with their genes and reactions; genes were assigned by protein similarity to curated Arabidopsis enzymes.

CDP-diacylglycerol--glycerol-3-phosphate 3-phosphatidyltransferase (EC 2.7.8.5)
  genes: Sobic.001G412100
  Glycerol-3-phosphate + CDP-1,2-dipalmitoylglycerol <=> CMP + H+ + 1,2-dipalmitoyl-phosphatidylglycerol-phosphate
  Glycerol-3-phosphate + CDP-1-18:1(9Z)-2-16:0-glycerol <=> CMP + H+ + phosphatidylglycerophosphate (1-18:1(9Z), 2-16:1)
Cardiolipin synthetase (EC 2.7.8.-)
  genes: Sobic.003G321900
  CDPDIACYLGLYCEROL + L-1-PHOSPHATIDYL-GLYCEROL <=> CMP + H+ + CARDIOLIPIN

PlantSEED subsystem: Cardiolipin biosynthesis.
Class: Lipids
MetaCyc pathways covered: cardiolipin biosynthesis II